Organism: Asparagus officinalis
Source: MapMan bin assignment (PLAZA 5.0)

Genes assigned to this bin (2):
- evm.TU.AsparagusV1_03.1752.V1.1
- evm.TU.AsparagusV1_07.3549.V1.1

MapMan bin: Amino acid metabolism > biosynthesis > aspartate family > aspartate-derived amino acids > methionine > transsulfuration pathway > cystathionine gamma-synthase
Identifier: 4.1.2.2.6.1.1
Parent bin: Amino acid metabolism > biosynthesis > aspartate family > aspartate-derived amino acids > methionine > transsulfuration pathway
